Organism: Beta vulgaris
Source: MapMan bin assignment (PLAZA 5.0)

Component VPS22 (1):
EL10Ac4g07848

Component VPS25 (1):
EL10Ac5g11997

Component VPS36 (1):
EL10Ac4g08774

MapMan bin: Vesicle trafficking > endocytic trafficking > ESCRT-mediated sorting > ESCRT-II complex
Identifier: 22.4.1.2
Parent bin: Vesicle trafficking > endocytic trafficking > ESCRT-mediated sorting
Child terms with annotated genes: Vesicle trafficking > endocytic trafficking > ESCRT-mediated sorting > ESCRT-II complex > component VPS22 (1); Vesicle trafficking > endocytic trafficking > ESCRT-mediated sorting > ESCRT-II complex > component VPS25 (1); Vesicle trafficking > endocytic trafficking > ESCRT-mediated sorting > ESCRT-II complex > component VPS36 (1)
